Organism: Chenopodium quinoa
Source: MapMan bin assignment (PLAZA 5.0)

Genes assigned to this bin (6):
AUR62005978, AUR62028093, AUR62035535, AUR62035536, AUR62041656, AUR62041657

MapMan bin: Protein homeostasis > protein quality control > ribosome-associated chaperone activities > NAC chaperone heterodimer > subunit alpha
Identifier: 19.1.2.1.1
Parent bin: Protein homeostasis > protein quality control > ribosome-associated chaperone activities > NAC chaperone heterodimer
